Organism: Mus musculus (translated from human by orthology)
Evidence: text mining, prediction, high-throughput screens or automatic expansion of pathway diagrams; not curated as such by hand

Text-mined or predicted regulation:
- Transcription factors without a cited paper, each regulates transcription of [this gene product]: Ar, Ppard [RegNetwork, TRED, DoRothEA confidence D]; Ctcf, Egr1, Gata3 [PAZAR, DoRothEA confidence D]; Tead2, Znf318 [ReMap, DoRothEA confidence D]

Target: Cyp4a10
Identifier: O88833
Protein name: Cytochrome P450 4A10